Type II secretion/Type IV pili in Eubacterium siraeum DSM 15702

Genome GCA_025150425.1 (Clostridia); 6 of 27 orthologous groups present.

- GspE, Type II secretion system/type IV pilus assembly ATPase GspE/PulE/PilB (COG2804): NQ549_01385 (UWP25515.1, 563 aa)
- GspF, Type II secretion system/type IV pilus membrane platform protein GspF/PulF/PilC (COG1459): NQ549_01350 (UWP25508.1, 399 aa), NQ549_10760 (UWP24999.1, 345 aa)
- GspL, Type II secretion system/type IV pilus alignment protein GspL/PulL/PilM (COG4972): NQ549_01355 (UWP25509.1, 553 aa)
- GspO, Type II secretion system/type IV prepilin peptidase GspO/PulO/PilD (COG1989): NQ549_01380 (UWP25514.1, 348 aa)
- GspO, Type II secretion system/type IV prepilin peptidase GspO/PulO/PilD (COG2165): NQ549_00735 (UWP26376.1, 205 aa), NQ549_00745 (UWP25392.1, 224 aa), NQ549_01375 (UWP25513.1, 237 aa)
- PilT, Type IV pilus retraction ATPase PilT/PilU (COG2805): NQ549_01390 (UWP25516.1, 353 aa), NQ549_10785 (UWP25004.1, 355 aa)
Not found in this genome: EpsS (COG6003), FimT (COG4970), GspC (COG3031), GspD (COG1450), GspM (COG3166), GspN (COG6001), GspS (COG6002), ComE (COG4796), PulJ (COG4795), PilO (COG3167), FimV (COG3170), PilA (COG4969), PilE (COG4968), PilF (COG3063), PilJ (COG6004), PilV (COG4967), PilW (COG4966), PilX (COG4726), PilY1 (COG3419), PilX2 (COG6006), PilY2 (COG6005)
